# Steroid biosynthesis - Macaca thibetana thibetana (Pere David's macaque)
KEGG pathway mthb00100
Organism: Macaca thibetana thibetana (Pere David's macaque) (Eukaryotes > Animals > Mammals > Primates)
The steps and any description are KEGG's general ones. This genome's genes are matched to them by orthology.
Class: Metabolism > Lipid metabolism

## Cholecalciferol biosynthesis (module M00103, complete in this genome)
1. 7-Dehydrocholesterol => Vitamin D3. 7-Dehydrocholesterol + hn <=> Vitamin D3 (R03311). Non-enzymatic.
2. Vitamin D3 => Calcidiol. Calcidiol + [Oxidized NADPH---hemoprotein reductase] + H2O <=> Vitamin D3 + [Reduced NADPH---hemoprotein reductase] + Oxygen (R03611, EC 1.14.14.24). Catalysed by vitamin D 25-hydroxylase: 126936604.
3. Calcidiol => Calcitriol. Calcidiol + 2 Reduced adrenal ferredoxin + 2 H+ + Oxygen <=> Calcitriol + Oxidized adrenal ferredoxin + H2O (R03610, EC 1.14.15.18). Catalysed by calcidiol 1-monooxygenase (25-hydroxyvitamin D3 1alpha-hydroxylase): 126930378.

## Cholesterol biosynthesis, FPP => cholesterol (module M00101, partly present)
1. trans,trans-Farnesyl diphosphate => Presqualene diphosphate. 2 trans,trans-Farnesyl diphosphate <=> Diphosphate + Presqualene diphosphate (R00702, EC 2.5.1.21). Catalysed by farnesyl-diphosphate farnesyltransferase: FDFT1 (126961065).
2. Presqualene diphosphate => Squalene. Presqualene diphosphate + NADPH + H+ <=> Diphosphate + Squalene + NADP+ (R02872, EC 2.5.1.21). Catalysed by farnesyl-diphosphate farnesyltransferase: FDFT1.
3. Squalene => (S)-2,3-Epoxysqualene. Squalene + Oxygen + [Reduced NADPH---hemoprotein reductase] <=> (S)-2,3-Epoxysqualene + [Oxidized NADPH---hemoprotein reductase] + H2O (R02874, EC 1.14.14.17). Catalysed by squalene monooxygenase: SQLE (126961387).
4. (S)-2,3-Epoxysqualene <=> Lanosterol (R03199, EC 5.4.99.7). Catalysed by lanosterol synthase: LSS (126950599).
5. Lanosterol => 4,4-Dimethyl-5alpha-cholesta-8,14,24-trien-3beta-ol. Lanosterol + 3 [Reduced NADPH---hemoprotein reductase] + 3 Oxygen <=> 4,4-Dimethyl-5alpha-cholesta-8,14,24-trien-3beta-ol + Formate + 3 [Oxidized NADPH---hemoprotein reductase] + 4 H2O (R05640, EC 1.14.14.154). Catalysed by sterol 14alpha-demethylase: 126949911.
6. 4,4-Dimethyl-5alpha-cholesta-8,14,24-trien-3beta-ol => 14-Demethyllanosterol. 14-Demethyllanosterol + NADP+ <=> 4,4-Dimethyl-5alpha-cholesta-8,14,24-trien-3beta-ol + NADPH + H+ (R05639, EC 1.3.1.70). Catalysed by Delta14-sterol reductase: TM7SF2 (126935579); Delta14-sterol reductase (lamin-B receptor): LBR (126937128).
7. 14-Demethyllanosterol => 4alpha-Methylzymosterol-4-carboxylate. 14-Demethyllanosterol + 6 Ferrocytochrome b5 + 3 Oxygen + 6 H+ <=> 4alpha-Methylzymosterol-4-carboxylate + 6 Ferricytochrome b5 + 4 H2O (R07509, EC 1.14.18.9). Catalysed by methylsterol monooxygenase: MSMO1 (126955362).
8. 4alpha-Methylzymosterol-4-carboxylate => 3-Keto-4-methylzymosterol. 4alpha-Methylzymosterol-4-carboxylate + NADP+ <=> 3-Keto-4-methylzymosterol + NADPH + H+ + CO2 (R07494, EC 1.1.1.170). Catalysed by sterol-4alpha-carboxylate 3-dehydrogenase (decarboxylating): NSDHL (126945406).
9. 3-Keto-4-methylzymosterol => 4alpha-Methylzymosterol. Reaction R07495. No gene is listed for this step.
10. 4alpha-Methylzymosterol => 4alpha-Carboxy-5alpha-cholesta-8,24-dien-3beta-ol. 4alpha-Methylzymosterol + 6 Ferrocytochrome b5 + 3 Oxygen + 6 H+ <=> 4alpha-Carboxy-5alpha-cholesta-8,24-dien-3beta-ol + 6 Ferricytochrome b5 + 4 H2O (R12403, EC 1.14.18.9). Catalysed by methylsterol monooxygenase: MSMO1.
11. 4alpha-Carboxy-5alpha-cholesta-8,24-dien-3beta-ol => Zymosterone. 4alpha-Carboxy-5alpha-cholesta-8,24-dien-3beta-ol + NADP+ <=> Zymosterone + NADPH + H+ + CO2 (R12404, EC 1.1.1.170). Catalysed by sterol-4alpha-carboxylate 3-dehydrogenase (decarboxylating): NSDHL.
12. Zymosterone => Zymosterol. Reaction R12405. No gene is listed for this step.
13. Zymosterol <=> 5alpha-Cholest-8-en-3beta-ol. Zymosterol + NADPH + H+ <=> 5alpha-Cholest-8-en-3beta-ol + NADP+ (R07498, EC 1.3.1.72). Catalysed by Delta24-sterol reductase: DHCR24 (126962307).
14. 5alpha-Cholest-8-en-3beta-ol => Lathosterol. Lathosterol <=> 5alpha-Cholest-8-en-3beta-ol (R03353, EC 5.3.3.5). Catalysed by cholestenol Delta-isomerase: 126933713, EBP (126945617), 126963254.
15. Lathosterol => 7-Dehydrocholesterol. Lathosterol + 2 Ferrocytochrome b5 + Oxygen + 2 H+ <=> 7-Dehydrocholesterol + 2 Ferricytochrome b5 + 2 H2O (R07215, EC 1.14.19.20). Catalysed by Delta7-sterol 5-desaturase: SC5D (126934768).
16. 7-Dehydrocholesterol => Cholesterol. Cholesterol + NAD+ <=> 7-Dehydrocholesterol + NADH + H+ (R01451, EC 1.3.1.21). Catalysed by 7-dehydrocholesterol reductase: DHCR7 (126935956). Alternatively: Cholesterol + NADP+ <=> 7-Dehydrocholesterol + NADPH + H+ (R01456, EC 1.3.1.21). Catalysed by 7-dehydrocholesterol reductase: DHCR7.

## Further reactions
  Obtusifoliol => 4alpha-Methyl-5alpha-ergosta-8,14,24(28)-trien-3beta-ol. Obtusifoliol + 3 [Reduced NADPH---hemoprotein reductase] + 3 Oxygen <=> 4alpha-Methyl-5alpha-ergosta-8,14,24(28)-trien-3beta-ol + Formate + 3 [Oxidized NADPH---hemoprotein reductase] + 4 H2O (R05731, EC 1.14.14.154). Catalysed by sterol 14alpha-demethylase: 126949911.
  4alpha-Methyl-5alpha-ergosta-8,14,24(28)-trien-3beta-ol => 4alpha-Methylfecosterol. 4alpha-Methyl-5alpha-ergosta-8,14,24(28)-trien-3beta-ol + NADPH + H+ <=> 4alpha-Methylfecosterol + NADP+ (R07483, EC 1.3.1.70). Catalysed by Delta14-sterol reductase: TM7SF2.
  4alpha-Methylfecosterol <=> 24-Methylenelophenol (R07484, EC 5.3.3.5). Catalysed by cholestenol Delta-isomerase: 126933713, EBP, 126963254.
  Delta7-Avenasterol => 5-Dehydroavenasterol. Delta7-Avenasterol + 2 Ferrocytochrome b5 + Oxygen + 2 H+ <=> 5-Dehydroavenasterol + 2 Ferricytochrome b5 + 2 H2O (R07486, EC 1.14.19.20). Catalysed by Delta7-sterol 5-desaturase: SC5D.
  5-Dehydroavenasterol <=> Isofucosterol (R07487, EC 1.3.1.21). Catalysed by 7-dehydrocholesterol reductase: DHCR7.
  Isofucosterol => beta-Sitosterol. Isofucosterol + NADPH + H+ <=> beta-Sitosterol + NADP+ (R07488, EC 1.3.1.-). Catalysed by Delta24-sterol reductase: DHCR24.
  Episterol => 5-Dehydroepisterol. Episterol + 2 Ferrocytochrome b5 + Oxygen + 2 H+ <=> 5-Dehydroepisterol + 2 Ferricytochrome b5 + 2 H2O (R07491, EC 1.14.19.20). Catalysed by Delta7-sterol 5-desaturase: SC5D.
  5-Dehydroepisterol <=> 24-Methylenecholesterol (R07492, EC 1.3.1.21). Catalysed by 7-dehydrocholesterol reductase: DHCR7.
  24-Methylenecholesterol => Campesterol. 24-Methylenecholesterol + NADPH + H+ <=> Campesterol + NADP+ (R07493, EC 1.3.1.-). Catalysed by Delta24-sterol reductase: DHCR24.
  Episterol => 5,7,24(28)-Ergostatrienol. Episterol + 2 Ferrocytochrome b5 + Oxygen + 2 H+ <=> 5,7,24(28)-Ergostatrienol + 2 Ferricytochrome b5 + 2 H2O (R07505). Catalysed by Delta7-sterol 5-desaturase: SC5D.
  24-Methylenecholesterol => 24-epi-Campesterol. 24-Methylenecholesterol + NADPH + H+ <=> 24-epi-Campesterol + NADP+ (R11096, EC 1.3.1.-). Catalysed by Delta24-sterol reductase: DHCR24.
  Lanosterol <=> 24,25-Dihydrolanosterol. Lanosterol + NADPH + H+ <=> 24,25-Dihydrolanosterol + NADP+ (R03689, EC 1.3.1.72). Catalysed by Delta24-sterol reductase: DHCR24.
  Lanosterol => 4,4-Dimethyl-5alpha-cholesta-8,14,24-trien-3beta-ol. Lanosterol + 6 Reduced ferredoxin + 6 H+ + 3 Oxygen <=> 4,4-Dimethyl-5alpha-cholesta-8,14,24-trien-3beta-ol + Formate + 6 Oxidized ferredoxin + 4 H2O (R12323, EC 1.14.15.36). Catalysed by sterol 14alpha-demethylase: 126949911.
  14-Demethyllanosterol <=> 4,4-Dimethyl-5alpha-cholesta-8-en-3beta-ol. 14-Demethyllanosterol + NADPH + H+ <=> 4,4-Dimethyl-5alpha-cholesta-8-en-3beta-ol + NADP+ (R07499, EC 1.3.1.72). Catalysed by Delta24-sterol reductase: DHCR24.
  Zymosterol <=> 5alpha-Cholesta-7,24-dien-3beta-ol (R04804, EC 5.3.3.5). Catalysed by cholestenol Delta-isomerase: 126933713, EBP, 126963254.
  7-Dehydrodesmosterol <=> 7-Dehydrocholesterol. 7-Dehydrodesmosterol + NADPH + H+ <=> 7-Dehydrocholesterol + NADP+ (R07507, EC 1.3.1.72). Catalysed by Delta24-sterol reductase: DHCR24.
  Lathosterol <=> 5alpha-Cholesta-7,24-dien-3beta-ol. Lathosterol + NADP+ <=> 5alpha-Cholesta-7,24-dien-3beta-ol + NADPH + H+ (R05703, EC 1.3.1.72). Catalysed by Delta24-sterol reductase: DHCR24.
  Cholesterol <=> Desmosterol. Cholesterol + NADP+ <=> Desmosterol + H+ + NADPH (R01457, EC 1.3.1.72). Catalysed by Delta24-sterol reductase: DHCR24.
  Cholesterol <=> Cholesterol ester. Acyl-CoA + Cholesterol <=> CoA + Cholesterol ester (R01461, EC 2.3.1.26). Catalysed by sterol O-acyltransferase: SOAT2 (126931112), SOAT1 (126940434).
  Cholesterol ester => Cholesterol. Cholesterol ester + H2O <=> Cholesterol + Fatty acid (R01462, EC 3.1.1.13). Catalysed by lysosomal acid lipase/cholesteryl ester hydrolase: LIPA (126963406); bile salt-stimulated lipase: CEL (126936924).
  Calcidiol => Secalciferol. Calcidiol + 2 Reduced adrenal ferredoxin + 2 H+ + Oxygen <=> Secalciferol + 2 Oxidized adrenal ferredoxin + H2O (R09516, EC 1.14.15.16). Catalysed by vitamin D3 24-hydroxylase: 126929847.
  Calcitriol => Calcitetrol. Calcitriol + 2 Reduced adrenal ferredoxin + 2 H+ + Oxygen <=> Calcitetrol + 2 Oxidized adrenal ferredoxin + H2O (R09515, EC 1.14.15.16). Catalysed by vitamin D3 24-hydroxylase: 126929847.

## Compounds on the reference map, across all species
Cholesterol; trans,trans-Farnesyl diphosphate; Squalene; (S)-2,3-Epoxysqualene; 7-Dehydrocholesterol; Lathosterol; Calcidiol; Calcitriol; Ergosterol; Lanosterol; beta-Sitosterol; Campesterol; Desmosterol; Cycloartenol; Obtusifoliol; Cycloeucalenol; Cholesterol ester; Presqualene diphosphate; 5alpha-Cholest-8-en-3beta-ol; Fecosterol; 4alpha-Methylzymosterol; 7-Dehydrodesmosterol; 14-Demethyllanosterol; 24,25-Dihydrolanosterol; Zymosterol; 5alpha-Cholesta-7,24-dien-3beta-ol; Ergosta-5,7,22,24(28)-tetraen-3beta-ol; Vitamin D2; Stigmasterol; Vitamin D3; Secalciferol; Brassicasterol; Isofucosterol; 24-Methylidenecycloartanol; 4,4-Dimethyl-5alpha-cholesta-8,14,24-trien-3beta-ol; 4alpha-Methyl-5alpha-ergosta-8,14,24(28)-trien-3beta-ol; 24-Methylenelophenol; 24-Ethylidenelophenol; 4alpha-Methylfecosterol; Episterol; 5-Dehydroepisterol; 24-Methylenecholesterol; Delta7-Avenasterol; 5-Dehydroavenasterol; 4alpha-Methylzymosterol-4-carboxylate; 3-Keto-4-methylzymosterol; 4,4-Dimethyl-5alpha-cholesta-8-en-3beta-ol; Calcitetrol; 24-epi-Campesterol; 4alpha-Carboxy-5alpha-cholesta-8,24-dien-3beta-ol; 3beta-Hydroxy-4beta,14alpha-dimethyl-9beta,19-cyclo-5alpha-ergost-24(24(1))-en-4alpha-carboxylate; 3beta-Hydroxyergosta-7,24(24(1))-dien-4alpha-carboxylate; 4alpha-Carboxy-stigmasta-7,24(24(1))-dien-3beta-ol; Cycloeucalenone; Episterone; Avenastenone; Zymosterone

## Modules complete in this genome
  Cholecalciferol biosynthesis (M00103)

## Related pathways
  Primary bile acid biosynthesis; Steroid hormone biosynthesis; Terpenoid backbone biosynthesis
